D-ribose degradation in Anisakis simplex

Class: Carbohydrate metabolism. Proteins placed by automatic annotation (unreviewed entries).

Sub-pathway: D-ribose 5-phosphate from beta-D-ribopyranose
Step 2 of 2: ribokinase (EC 2.7.1.15). Genes: ASIM_LOCUS10672 (A0A0M3JSY6)
  D-ribose + ATP = D-ribose 5-phosphate + ADP + H(+) [RHEA:13697]
